EMBL GEMs Sporolactobacillus vineae DSM 21990 SL153: Purine and Pyrimidine Biosynthesis
Organism: Sporolactobacillus vineae DSM 21990 SL153
19 reactions and 20 genes.
The model file names no subsystems; reactions are grouped by the subsystem or pathway that their identifiers have in BiGG, VMH, KEGG or MetaCyc, so a group may be only a fragment of its pathway.

1. Adenylosuccinate synthase, EC 6.3.4.4
   L-Aspartate + GTP + IMP -> N6-(1,2-Dicarboxyethyl)-AMP + GDP + 2 H+ + Phosphate  (cytosol)
   Genes: WP_010630820.1

2. Adenylsuccinate lyase, EC 4.3.2.2
   N6-(1,2-Dicarboxyethyl)-AMP <-> AMP + Fumarate  (cytosol)
   Genes: WP_010632491.1

3. Adenylosuccinate lyase, EC 4.3.2.2
   (S)-2-[5-Amino-1-(5-phospho-D-ribosyl)imidazole-4-carboxamido]succinate <-> 5-Amino-1-(5-Phospho-D-ribosyl)imidazole-4-carboxamide + Fumarate  (cytosol)
   Genes: WP_010632491.1

4. Phosphoribosylaminoimidazolecarboxamide formyltransferase, EC 2.1.2.3
   10-Formyltetrahydrofolate + 5-Amino-1-(5-Phospho-D-ribosyl)imidazole-4-carboxamide <-> 5-Formamido-1-(5-phospho-D-ribosyl)imidazole-4-carboxamide + 5,6,7,8-Tetrahydrofolate  (cytosol)
   Genes: WP_010632499.1

5. Phosphoribosylglycinamide formyltransferase, EC 2.1.2.2
   10-Formyltetrahydrofolate + N1-(5-Phospho-D-ribosyl)glycinamide <-> N2-Formyl-N1-(5-phospho-D-ribosyl)glycinamide + H+ + 5,6,7,8-Tetrahydrofolate  (cytosol)
   Genes: WP_010632498.1

6. Aspartate carbamoyltransferase, EC 2.1.3.2
   L-Aspartate + Carbamoyl phosphate -> N-Carbamoyl-L-aspartate + H+ + Phosphate  (cytosol)
   Genes: WP_010631012.1

7. Dihydroorotase, EC 3.5.2.3
   (S)-Dihydroorotate + H2O <-> N-Carbamoyl-L-aspartate + H+  (cytosol)

8. CTP synthase (glutamine), EC 6.3.4.2
   ATP + L-Glutamine + H2O + UTP -> ADP + CTP + L-Glutamate + 2 H+ + Phosphate  (cytosol)
   Genes: WP_010630641.1

9. Dihydoorotic acid dehydrogenase  irreversible, EC 1.3.99.11
   (S)-Dihydroorotate + O2 -> Hydrogen peroxide + Orotate  (cytosol)
   Genes: WP_010631008.1 and WP_010631009.1

10. Orotate phosphoribosyltransferase, EC 2.4.2.10
   Orotidine 5'-phosphate + Diphosphate <-> Orotate + 5-Phospho-alpha-D-ribose 1-diphosphate  (cytosol)
   Genes: WP_010631006.1

11. Glutamine phosphoribosyldiphosphate amidotransferase, EC 2.4.2.14
   L-Glutamine + H2O + 5-Phospho-alpha-D-ribose 1-diphosphate -> L-Glutamate + Diphosphate + 5-Phospho-beta-D-ribosylamine  (cytosol)
   Genes: WP_010632496.1

12. Phosphoribosylglycinamide synthase, EC 6.3.4.13
   ATP + Glycine + 5-Phospho-beta-D-ribosylamine <-> ADP + N1-(5-Phospho-D-ribosyl)glycinamide + H+ + Phosphate  (cytosol)
   Genes: WP_010632500.1

13. IMP dehydrogenase, EC 1.1.1.205
   H2O + IMP + NAD+ -> H+ + NADH + Xanthosine 5'-phosphate  (cytosol)
   Genes: WP_010630431.1 or WP_010630854.1 or WP_018962051.1

14. GMP synthase, EC 6.3.5.2
   ATP + Ammonium + Xanthosine 5'-phosphate -> AMP + GMP + 2 H+ + Diphosphate  (cytosol)
   Genes: WP_010630523.1

15. Guanylate kinase  GMPdATP, EC 2.7.4.8
   DATP + GMP <-> DADP + GDP  (cytosol)
   Genes: WP_010631003.1

16. GMP synthase, EC 6.3.5.2
   ATP + L-Glutamine + H2O + Xanthosine 5'-phosphate -> AMP + L-Glutamate + GMP + 2 H+ + Diphosphate  (cytosol)
   Genes: WP_010630523.1 or WP_010632538.1

17. Orotidine-5'-phosphate decarboxylase, EC 4.1.1.23
   H+ + Orotidine 5'-phosphate -> CO2 + UMP  (cytosol)
   Genes: WP_010631007.1

18. Phosphoribosylaminoimidazole synthase, EC 6.3.3.1
   ATP + 2-(Formamido)-N1-(5-phospho-D-ribosyl)acetamidine -> ADP + 5-amino-1-(5-phospho-D-ribosyl)imidazole + 2 H+ + Phosphate  (cytosol)
   Genes: WP_010632497.1

19. Phosphoribosylaminoimidazolesuccinocarboxamide synthase, EC 6.3.2.6
   5-amino-1-(5-phospho-D-ribosyl)imidazole-4-carboxylate + L-Aspartate + ATP -> (S)-2-[5-Amino-1-(5-phospho-D-ribosyl)imidazole-4-carboxamido]succinate + ADP + H+ + Phosphate  (cytosol)
   Genes: WP_010632492.1

Genes: WP_010632491.1, WP_010630820.1, WP_010632499.1, WP_010631012.1, WP_010630641.1, WP_010631008.1, WP_010631009.1, WP_010632498.1, WP_010631003.1, WP_010632496.1, WP_010630523.1, WP_010632538.1, WP_010630431.1, WP_010630854.1, WP_018962051.1, WP_010631007.1, WP_010631006.1, WP_010632500.1, WP_010632497.1, WP_010632492.1